S-adenosylmethioninamine biosynthesis in Teichococcus rhizosphaerae

Class: Amine and polyamine biosynthesis. Proteins placed by automatic annotation (unreviewed entries).

Sub-pathway: S-adenosylmethioninamine from S-adenosyl-L-methionine
Step 1 of 1: adenosylmethionine decarboxylase (EC 4.1.1.50). Genes: speD (CR162_01060, A0A2C7AA45)
  S-adenosyl-L-methionine + H(+) = S-adenosyl 3-(methylsulfanyl)propylamine + CO2 [RHEA:15981]
